# Adcy1
Organism: Mus musculus (translated from human by orthology)
Evidence: text mining, prediction, high-throughput screens or automatic expansion of pathway diagrams; not curated as such by hand
Identifier: O88444
Protein name: Adenylate cyclase type 1

Text-mined or predicted regulation:
Bmal1 (Basic helix-loop-helix ARNT-like protein 1) induces transcription of Adcy1 [ExTRI; PMID 24048828]
Npas2 induces transcription of Adcy1 [ExTRI; PMID 24048828]
Zglp1 (GATA-type zinc finger protein 1) induces transcription of Adcy1 [ExTRI; PMID 10909973]
Transcription factors without a cited paper, each regulates transcription of Adcy1: Cebpa, Ctcf, Egr1, Esr1, Foxa1, Gata3, Hnf4a, Mitf, Stat1, Tal1, Tfap2c [PAZAR, DoRothEA confidence D]; Clock, Sox11 [ReMap, DoRothEA confidence D]; E2f1 [HOCOMOCO, PAZAR, DoRothEA confidence C]